S-adenosyl-L-methionine biosynthesis in Hymenobacter crusticola

Class: Amino-acid biosynthesis. Proteins placed by automatic annotation (unreviewed entries).

Sub-pathway: S-adenosyl-L-methionine from L-methionine
Step 1 of 1: methionine adenosyltransferase (EC 2.5.1.6). Genes: metK (BXP70_03520, A0A243WH12)
  L-methionine + ATP + H2O = S-adenosyl-L-methionine + phosphate + diphosphate [RHEA:21080]
